Lipid IV(A) biosynthesis in Bartonella melophagi K-2C

Class: Glycolipid biosynthesis. Proteins placed by automatic annotation (unreviewed entries).

Sub-pathway: lipid IV(A) from (3R)-3-hydroxytetradecanoyl-[acyl-carrier-protein] and UDP-N-acetyl-alpha-D-glucosamine
Step 1 of 6: acyl-[acyl-carrier-protein]--UDP-N-acetylglucosamine O-acyltransferase (EC 2.3.1.129). Genes: lpxA (ME3_00962, J1JXZ0)
  a (3R)-hydroxyacyl-[ACP] + UDP-N-acetyl-alpha-D-glucosamine = a UDP-3-O-[(3R)-3-hydroxyacyl]-N-acetyl-alpha-D-glucosamine + holo-[ACP] [RHEA:67812]
Step 2 of 6: UDP-3-O-acyl-N-acetylglucosamine deacetylase (EC 3.5.1.108). Genes: lpxC (ME3_00522, J0QZB0)
  a UDP-3-O-[(3R)-3-hydroxyacyl]-N-acetyl-alpha-D-glucosamine + H2O = a UDP-3-O-[(3R)-3-hydroxyacyl]-alpha-D-glucosamine + acetate [RHEA:67816]
Step 6 of 6: tetraacyldisaccharide 4'-kinase (EC 2.7.1.130). Genes: lpxK (ME3_00031, J0ZSR4)
  a lipid A disaccharide + ATP = a lipid IVA + ADP + H(+) [RHEA:67840]
